Ubiquinone and other terpenoid-quinone biosynthesis - Arcobacter sp. L
KEGG pathway arc00130
Organism: Arcobacter sp. L (Prokaryotes > Bacteria > Campylobacterota > Arcobacter)
Genes are placed on KEGG's reference pathway by orthology. The organism may not use every step.
Class: Metabolism > Metabolism of cofactors and vitamins

Ubiquinone (UQ), also called coenzyme Q, and plastoquinone (PQ) are electron carriers in oxidative phosphorylation and photosynthesis, respectively. The quinoid nucleus of ubiquinone is derived from the shikimate pathway; 4-hydroxybenzoate is directly formed from chorismate in bacteria, while it can be formed from either chorismate or tyrosine in yeast. The following biosynthesis of terpenoid moiety involves reactions of prenylation, decarboxylation, and three hydroxylations alternating with three methylations. The order of these reactions are somewhat different between bacteria and yeast. Phylloquinone (vitamin K1), menaquinone (vitamin K2), and tocopherol (vitamin E) are fat-soluble vitamins. Phylloquinone is a compound present in all photosynthetic plants serving as a cofactor for photosystem I-mediated electron transport. Menaquinone is an obligatory component of the electron-transfer pathway in bacteria.

Menaquinone biosynthesis, modified futalosine pathway (module M00931, complete in this genome):
1) Chorismate => 3-[(1-Carboxyvinyl)oxy]benzoate. Chorismate <=> 3-[(1-Carboxyvinyl)oxy]benzoate + H2O (R10666, EC 4.2.1.151). Catalysed by chorismate dehydratase: ABLL_2488.
2) 3-[(1-Carboxyvinyl)oxy]benzoate => 6-Amino-6-deoxyfutalosine. S-Adenosyl-L-methionine + 3-[(1-Carboxyvinyl)oxy]benzoate + H2O <=> 6-Amino-6-deoxyfutalosine + L-Methionine + HCO3- (R10667, EC 2.5.1.120). Catalysed by aminodeoxyfutalosine synthase: ABLL_0385.
3) 6-Amino-6-deoxyfutalosine => Dehypoxanthine futalosine. 6-Amino-6-deoxyfutalosine + H2O <=> Dehypoxanthine futalosine + Adenine (R10668, EC 3.2.2.30). Catalysed by adenosylhomocysteine/aminodeoxyfutalosine nucleosidase: ABLL_2061.
4) Dehypoxanthine futalosine => Cyclic dehypoxanthine futalosine. Dehypoxanthine futalosine + S-Adenosyl-L-methionine <=> Cyclic dehypoxanthine futalosine + 5'-Deoxyadenosine + L-Methionine (R08588, EC 1.21.98.1). Catalysed by cyclic dehypoxanthinyl futalosine synthase: ABLL_1539.
5) Cyclic dehypoxanthine futalosine => 1,4-Dihydroxy-6-naphthoate. Cyclic dehypoxanthine futalosine <=> 1,4-Dihydroxy-6-naphthoate + Glycerone (R08589, EC 4.1.99.29). Catalysed by 5,8-dihydroxy-2-naphthoate synthase: ABLL_2699.

Further reactions:
* 1,4-Dihydroxy-2-naphthoyl-CoA => 1,4-Dihydroxy-2-naphthoate. 1,4-Dihydroxy-2-naphthoyl-CoA + H2O <=> 1,4-Dihydroxy-2-naphthoate + CoA (R07262, EC 3.1.2.28). Catalysed by 1,4-dihydroxy-2-naphthoyl-CoA hydrolase: ABLL_0113.
* 4-Hydroxybenzoate + all-trans-Polyprenyl diphosphate => 4-Hydroxy-3-polyprenylbenzoate. all-trans-Polyprenyl diphosphate + 4-Hydroxybenzoate <=> 4-Hydroxy-3-polyprenylbenzoate + Diphosphate (R05000, EC 2.5.1.39). Catalysed by 4-hydroxybenzoate polyprenyltransferase: ABLL_0171.
* 2-Methoxy-6-all-trans-polyprenyl-1,4-benzoquinol => 5-Methoxy-2-methyl-3-(all-trans-polyprenyl)benzene-1,4-diol. S-Adenosyl-L-methionine + 2-Methoxy-6-all-trans-polyprenyl-1,4-benzoquinol <=> S-Adenosyl-L-homocysteine + 5-Methoxy-2-methyl-3-(all-trans-polyprenyl)benzene-1,4-diol (R09737, EC 2.1.1.201). Catalysed by demethylmenaquinone methyltransferase / 2-methoxy-6-polyprenyl-1,4-benzoquinol methylase: ABLL_0566.
* Demethylmenaquinol => Menaquinol. Demethylmenaquinol + S-Adenosyl-L-methionine <=> Menaquinol + S-Adenosyl-L-homocysteine (R09736, EC 2.1.1.163). Catalysed by demethylmenaquinone methyltransferase / 2-methoxy-6-polyprenyl-1,4-benzoquinol methylase: ABLL_0566.
* 4-Hydroxy-3-polyprenylbenzoate => 2-Polyprenylphenol. 2-Polyprenylphenol + CO2 <=> 4-Hydroxy-3-polyprenylbenzoate (R04985, EC 4.1.1.98). Catalysed by 4-hydroxy-3-polyprenylbenzoate decarboxylase: ABLL_0460; flavin prenyltransferase: ABLL_1221.
* 6-Amino-6-deoxyfutalosine => Futalosine. 6-Amino-6-deoxyfutalosine + H2O <=> Futalosine + Ammonia (R10695, EC 3.5.4.40). Catalysed by aminodeoxyfutalosine deaminase: ABLL_0629.
* 2-Polyprenyl-6-methoxy-1,4-benzoquinone + S-Adenosyl-L-methionine <=> 2-Polyprenyl-3-methyl-6-methoxy-1,4-benzoquinone + S-Adenosyl-L-homocysteine (R08774). Catalysed by demethylmenaquinone methyltransferase / 2-methoxy-6-polyprenyl-1,4-benzoquinol methylase: ABLL_0566.

Modules complete in this genome:
* Menaquinone biosynthesis, modified futalosine pathway (M00931)
